EMBL GEMs Frankia symbiont of Datisca glomerata 4085684: Riboflavin metabolism
Organism: Frankia symbiont of Datisca glomerata 4085684
3 reactions and 2 genes.
The model file names no subsystems; reactions are grouped by the subsystem or pathway that their identifiers have in BiGG, VMH, KEGG or MetaCyc, so a group may be only a fragment of its pathway.

reaction | equation | compartment | EC | gene rule | PMID
ACP1 FMN | FMN + H2O => Phosphate + Riboflavin | cytosol | 3.1.3.2 | WP_013875372.1 | -
GTP cyclohydrolase II | GTP + 3 H2O => Formate + 2 H+ + Diphosphate + 2 5 Diamino 6 hydroxy 4 5 phosphoribosylamino pyrimidine | cytosol | - | WP_013874494.1 | -
Diaminohydroxyphosphoribosylaminopyrimidine deaminase | H+ + H2O + 2 5 Diamino 6 hydroxy 4 5 phosphoribosylamino pyrimidine => 5-Amino-6-(5'-phosphoribosylamino)uracil + Ammonium | cytosol | - | - | -

Genes: WP_013875372.1, WP_013874494.1